Organism: Homo sapiens
Evidence: text mining, prediction, high-throughput screens or automatic expansion of pathway diagrams; not curated as such by hand

Text-mined or predicted regulation:
1. Transcription factors without a cited paper, each regulates transcription of [this gene product]: CEBPA, CTCF, ETS1, FOXA1, HNF4A, STAT1, TFAP2C [PAZAR, DoRothEA confidence D]; EGR1 [ENCODE-proximal, JASPAR, PAZAR, DoRothEA confidence C]; ELK1, KMT2A, RARA, SREBF1, ZHX2 [ReMap, DoRothEA confidence D]; ZBTB33 [ENCODE-proximal]

Target: BZW1
Identifier: Q7L1Q6
Protein name: eIF5-mimic protein 2